FMN biosynthesis in Dyella marensis

Class: Cofactor biosynthesis. Proteins placed by automatic annotation (unreviewed entries).

Sub-pathway: FMN from riboflavin (ATP route)
Step 1 of 1: riboflavin kinase (EC 2.7.1.26); FAD synthase (EC 2.7.7.2). Genes: SAMN02799615_01557 (A0A1I2CPV7)
  riboflavin + ATP = FMN + ADP + H(+) [RHEA:14357]
  FMN + ATP + H(+) = FAD + diphosphate [RHEA:17237]
